Protein biosynthesis > translation initiation > Pre-Initiation Complex (PIC) module > eIF3 mRNA-to-PIC binding complex > component eIF3m
Lupinus albus, MapMan bin assignment (PLAZA 5.0)

Identifier: 17.4.1.3.13
Parent bin: Protein biosynthesis > translation initiation > Pre-Initiation Complex (PIC) module > eIF3 mRNA-to-PIC binding complex

Genes assigned to this bin (4):
Lalb_Chr21g0318331, Lalb_Chr06g0174911, Lalb_Chr21g0318341, Lalb_Chr02g0158861
